Sedoheptulose Bisphosphate Bypass (SMP0488819)

Organism: Citrobacter youngae ATCC 29220
Category: Metabolite Pathway / Metabolic
Propagated by homology from SMP0002110

Summary:
Sedoheptulose bisphospate bypass pathway demonstrates a series of reaction that form D-Erythrose 4-phosphate for pentose phosphate pathway and glycerone phosphate for glycolysis and pyruvate dehydrogenase pathway. D-Sedoheptulose 7-phosphate is obtained from pentose phosphate pathway, which later converted to sedoheptulose 1,7-bisphosphate via 6-phosphofructokinase-1. Fructose-bisphosphate aldolase class 2 catalyzes sedoheptulose 1,7-bisphosphate to form D-Erythrose 4-phosphate and pyruvate dehydrogenase.

Proteins:
Phosphofructokinase; Aldolase; Pyruvate dehydrogenase

Genes in the diagram:
prs, pfkB, CIT292_10452

Compounds and other labels in the diagram:
Adenosine diphosphate; Adenosine triphosphate; D-Erythrose 4-phosphate; D-Sedoheptulose 7-phosphate; Glycerone phosphate; Hydrogen Ion; Phosphate; Sedoheptulose 1,7-bisphosphate